Reactions with no subsystem in Streptococcus parasanguinis ERR2221175
Subsystem of AGORA2 Streptococcus parasanguinis ERR2221175, a genome-scale metabolic model of Streptococcus parasanguinis ERR2221175, version 2.01. It holds 4 reactions and 5 genes.

reaction | equation | compartment | EC | gene rule | PMID
ATPS4: ATP synthase (four protons for one ATP) | ADP [cytosol] + 4 H+ [extracellular space] + phosphate [cytosol] => ATP [cytosol] + H2O [cytosol] + 3 H+ [cytosol] | several | 3.6.3.14 | ERR2221175.contigs.RAST.CDS.1474 and unknown gene and ERR2221175.contigs.RAST.CDS.1475 and unknown gene and ERR2221175.contigs.RAST.CDS.1473 and ERR2221175.contigs.RAST.CDS.1471 and unknown gene and ERR2221175.contigs.RAST.CDS.1472 and unknown gene | -
TMAOR1: Trimethylamine N-oxide reductase (menaquinol 8) | H+ + Menaquinol 8 + Trimethylamine N-oxide => H2O + Menaquinone 8 + trimethylamine | cytosol | 1.6.6.9 | - | -
bio1 | 0.0030965 10-Formyltetrahydrofolate + 0.0030965 2-Demethylmenaquinone 8 + 0.0030965 5-Methyltetrahydrofolate + 0.0030965 acyl carrier protein + 0.025011 Peptidoglycan polymer (n subunits) + 0.0030965 Adenosylcobalamin + 0.42793 L-alanine + 0.0030965 S-Adenosyl-L-methionine + 0.2467 L-arginine + 0.20083 L-asparagine + 0.20083 L-aspartate + 40.1102 ATP + 0.0030965 calcium(2+) + 0.0030965 Chloride + 0.010648 cardiolipin (tetraoctadecanoyl, n-C18:0) + 0.010648 cardiolipin (14-methyl-hexadecanoyl, anteiso-C17) + 0.010648 cardiolipin (15-methyl-hexadecanoyl, iso-C17) + 0.0030965 CoA + 0.0030965 Co2+ + 0.084104 CTP + 0.0030965 Cu2+ + 0.076147 L-cysteine + 0.018512 dATP + 0.013532 dCTP + 0.013532 dGTP + DNA replication + 0.018512 dTTP + 0.0030965 FAD + 0.0030965 Fe2+ + 0.0030965 Fe3+ + 0.21909 L-glutamine + 0.21909 L-glutamate + 0.50987 Glycine + 0.001806 glycerol teichoic acid (n=45), linked, unsubstituted + 0.001806 glycerol teichoic acid (n=45), linked, D-ala substituted + 0.001806 glycerol teichoic acid (n=45), linked, glucose substituted + 0.0030965 Reduced glutathione + 0.13541 GTP + 35.5403 H2O + 0.079264 L-histidine + 0.2418 L-isoleucine + 0.0030965 potassium + 0.37539 L-leucine + 0.28544 L-lysine + 0.1278 L-methionine + 0.0030965 magnesium + 0.0030965 Mn2+ + 0.0030965 Menaquinone 8 + 0.0030965 NAD+ + 0.0030965 NADP+ + 0.010648 phosphatidylethanolamine (dioctadecanoyl, n-C18:0) + 0.010648 Phosphatidylethanolamine (14-methyl-hexadecanoyl, anteiso-C17) + 0.010648 Phosphatidylethanolamine (15-methyl-hexadecanoyl, iso-C17) + 0.010648 Phosphatidylglycerol (dioctadecanoyl, n-C18:0) + 0.010648 Phosphatidylglycerol (14-methyl-hexadecanoyl, anteiso-C17) + 0.010648 Phosphatidylglycerol (15-methyl-hexadecanoyl, iso-C17) + 0.15452 L-phenylalanine + 0.0030965 Protoheme + 0.18435 L-proline + Protein biosynthesis + 0.0030965 Putrescine + 0.0030965 Pyridoxal 5-phosphate + 0.0030965 Ubiquinone-8 + 0.0030965 Riboflavin + RNA transcription + 0.17946 L-serine + 0.0030965 Siroheme + 0.0030965 sulfate + 0.0030965 Spermidine + 0.001885 minor teichoic acid (acetylgalactosamine glucose phosphate, n=30) + 0.0030965 5,6,7,8-Tetrahydrofolate + 0.0030965 Thiamine diphosphate + 0.21107 L-threonine + 0.047202 L-tryptophan + 0.12068 L-tyrosine + 0.025011 Undecaprenyl diphosphate + 0.090832 UTP + 0.35223 L-valine + 0.0030965 Zinc => 0.025011 Peptidoglycan polymer (n-1 subunits) + 40 ADP + 0.0030965 apoprotein + Produced biomass + 0.0030965 Cobinamide + 0.0030965 5,6-Dimethylbenzimidazole + 40 H+ + 39.9969 phosphate + 0.48461 Diphosphate | cytosol | - | - | -
TMAOR2: Trimethylamine N-oxide reductase (demethylmenaquinol 8) | 2-Demethylmenaquinol 8 + H+ + Trimethylamine N-oxide => 2-Demethylmenaquinone 8 + H2O + trimethylamine | cytosol | 1.6.6.9 | - | -